A KEGG organism pathway
Organism: Ligilactobacillus saerimneri (Prokaryotes > Bacteria > Bacilli > Ligilactobacillus)
The steps and any description are KEGG's general ones. This genome's genes are matched to them by orthology.

## Reactions
  (S)-1-Pyrroline-5-carboxylate <=> L-Proline. L-Proline + NADP+ <=> (S)-1-Pyrroline-5-carboxylate + NADPH + H+ (R01251, EC 1.5.1.2). Catalysed by pyrroline-5-carboxylate reductase: proC (GTO87_01530).
  (S)-1-Pyrroline-5-carboxylate <=> L-Proline. L-Proline + NAD+ <=> (S)-1-Pyrroline-5-carboxylate + NADH + H+ (R01248, EC 1.5.1.2). Catalysed by pyrroline-5-carboxylate reductase: proC.
  L-Ornithine => Putrescine. L-Ornithine <=> Putrescine + CO2 (R00670, EC 4.1.1.17). Catalysed by ornithine decarboxylase: speC (GTO87_00515), speC (GTO87_00635), GTO87_05675.
  L-1-Pyrroline-3-hydroxy-5-carboxylate => Hydroxyproline. Hydroxyproline + NAD+ <=> L-1-Pyrroline-3-hydroxy-5-carboxylate + NADH + H+ (R03291, EC 1.5.1.2). Catalysed by pyrroline-5-carboxylate reductase: proC.
  L-1-Pyrroline-3-hydroxy-5-carboxylate => Hydroxyproline. Hydroxyproline + NADP+ <=> L-1-Pyrroline-3-hydroxy-5-carboxylate + NADPH + H+ (R03293, EC 1.5.1.2). Catalysed by pyrroline-5-carboxylate reductase: proC.
  Peptide => L-Proline. Peptide + H2O <=> L-Proline + Peptide (R00135, EC 3.4.11.5). Catalysed by proline iminopeptidase: GTO87_01290, GTO87_08075, GTO87_08965.

The pathway described above: Arginine and proline metabolism - Ligilactobacillus saerimneri
KEGG pathway lsw00330
Class: Metabolism > Amino acid metabolism
